Organism: Saccharum spontaneum
Source: MapMan bin assignment (PLAZA 5.0)

Genes assigned to this bin (2):
- Sspon.06G0019750-1B
- Sspon.06G0019750-2D

MapMan bin: Photosynthesis > photophosphorylation > photosystem II > photosynthetic acclimation > acclimation factor activities > acclimation factor (APE)
Identifier: 1.1.1.5.5.2
Parent bin: Photosynthesis > photophosphorylation > photosystem II > photosynthetic acclimation > acclimation factor activities
